# Polyketide sugar unit biosynthesis - Achromobacter seleniivolatilans
KEGG pathway asel00523
Organism: Achromobacter seleniivolatilans (Prokaryotes > Bacteria > Betaproteobacteria > Achromobacter)
Derived from the reference map by orthology, which does not show that the pathway is active here.
Class: Metabolism > Metabolism of terpenoids and polyketides

dTDP-L-Rha biosynthesis, Glc-1P => dTDP-L-Rha (module M00793, complete in this genome)
(1) D-Glucose 1-phosphate => dTDP-glucose. dTTP + D-Glucose 1-phosphate <=> Diphosphate + dTDP-glucose (R02328, EC 2.7.7.24). Catalysed by glucose-1-phosphate thymidylyltransferase: rfbA (RAS12_22695).
(2) dTDP-glucose => dTDP-4-oxo-6-deoxy-D-glucose. dTDP-glucose <=> dTDP-4-oxo-6-deoxy-D-glucose + H2O (R06513, EC 4.2.1.46). Catalysed by dTDP-glucose 4,6-dehydratase: rfbB (RAS12_22705).
(3) dTDP-4-oxo-6-deoxy-D-glucose <=> dTDP-4-dehydro-beta-L-rhamnose (R06514, EC 5.1.3.13). Catalysed by dTDP-4-dehydrorhamnose 3,5-epimerase: rfbC (RAS12_22690).
(4) dTDP-4-dehydro-beta-L-rhamnose => dTDP-L-rhamnose. dTDP-L-rhamnose + NADP+ <=> dTDP-4-dehydro-beta-L-rhamnose + NADPH + H+ (R02777, EC 1.1.1.133). Catalysed by dTDP-4-dehydrorhamnose reductase: rfbD (RAS12_11515), RAS12_22560, rfbD (RAS12_22700).

Modules complete in this genome
  dTDP-L-Rha biosynthesis, Glc-1P => dTDP-L-Rha (M00793)
